Peptidyl-diphthamide biosynthesis in Cladophialophora carrionii

Class: Protein modification. Proteins placed by automatic annotation (unreviewed entries).

Member: 2-(3-amino-3-carboxypropyl)histidine synthase (EC 2.5.1.108). Genes: dph1 (CLCR_01199, A0A1C1CCF2)
  L-histidyl-[translation elongation factor 2] + S-adenosyl-L-methionine = 2-[(3S)-amino-3-carboxypropyl]-L-histidyl-[translation elongation factor 2] + S-methyl-5'-thioadenosine + H(+) [RHEA:36783]
Member: diphthine methyl ester synthase (EC 2.1.1.314). Genes: dph5 (CLCR_02528, A0A1C1CEV0)
  2-[(3S)-amino-3-carboxypropyl]-L-histidyl-[translation elongation factor 2] + 4 S-adenosyl-L-methionine = diphthine methyl ester-[translation elongation factor 2] + 4 S-adenosyl-L-homocysteine + 3 H(+) [RHEA:42652]
Member. Genes: CLCR_05245 (A0A1C1CJN7)
  [3Fe-4S](1+)-[protein] + Fe(2+)-[Dph3] = [3Fe-4S](0)-[protein] + Fe(3+)-[Dph3] [RHEA:71235]
  2 [3Fe-4S](0)-[protein] + 2 Fe(2+)-[Dph3] + NADH = 2 [4Fe-4S](1+)-[protein] + 2 [Dph3] + NAD(+) + H(+) [RHEA:71239]
Other members. Genes: dph2 (CLCR_00826, A0A1C1D1D4), dph4 (CLCR_00969, A0A1C1D1H2)
